Organism: Fictibacillus arsenicus. Proteins placed by automatic annotation (unreviewed entries).

Sub-pathway: D-glyceraldehyde 3-phosphate and acetaldehyde from 2-deoxy-alpha-D-ribose 1-phosphate
Step 2 of 2: deoxyribose-phosphate aldolase (EC 4.1.2.4). Genes: deoC (ABE41_013190, A0A1B1Z695)
  2-deoxy-D-ribose 5-phosphate = D-glyceraldehyde 3-phosphate + acetaldehyde [RHEA:12821]

Pathway: 2-deoxy-D-ribose 1-phosphate degradation (carbohydrate degradation) in Fictibacillus arsenicus.
